Lipid IV(A) biosynthesis in Hallella mizrahii

Class: Glycolipid biosynthesis. Proteins placed by automatic annotation (unreviewed entries).

Sub-pathway: lipid IV(A) from (3R)-3-hydroxytetradecanoyl-[acyl-carrier-protein] and UDP-N-acetyl-alpha-D-glucosamine
Step 2 of 6: UDP-3-O-acyl-N-acetylglucosamine deacetylase (EC 3.5.1.108). Genes: lpxC (FYJ73_01350, A0A7K0KBQ0)
  a UDP-3-O-[(3R)-3-hydroxyacyl]-N-acetyl-alpha-D-glucosamine + H2O = a UDP-3-O-[(3R)-3-hydroxyacyl]-alpha-D-glucosamine + acetate [RHEA:67816]
Step 6 of 6: tetraacyldisaccharide 4'-kinase (EC 2.7.1.130). Genes: lpxK (FYJ73_07145, A0A7K0KG50)
  a lipid A disaccharide + ATP = a lipid IVA + ADP + H(+) [RHEA:67840]
